# Fatty acid biosynthesis - Bombus pascuorum (common carder bee)
KEGG pathway bpas00061
Organism: Bombus pascuorum (common carder bee) (Eukaryotes > Animals > Insects > Hymenoptera)
Derived from the reference map by orthology, which does not show that the pathway is active here.
Class: Metabolism > Lipid metabolism

Fatty acid biosynthesis, elongation (module M00083, complete in this genome)
1) Acetyl-[acyl-carrier protein] + Malonyl-[acyl-carrier protein] => Acetoacetyl-[acp]. Acetyl-[acyl-carrier protein] + Malonyl-[acyl-carrier protein] <=> Acetoacetyl-[acp] + CO2 + Acyl-carrier protein (R04355, EC 2.3.1.179, 2.3.1.85). Catalysed by fatty acid synthase, animal type: FASN1 (132905990), 132914002; 3-oxoacyl-[acyl-carrier-protein] synthase II: 132904917.
2) Acetoacetyl-[acp] <=> (3R)-3-Hydroxybutanoyl-[acyl-carrier protein]. (3R)-3-Hydroxybutanoyl-[acyl-carrier protein] + NADP+ <=> Acetoacetyl-[acp] + NADPH + H+ (R04533, EC 2.3.1.85). Catalysed by fatty acid synthase, animal type: FASN1, 132914002.
3) (3R)-3-Hydroxybutanoyl-[acyl-carrier protein] <=> But-2-enoyl-[acyl-carrier protein]. (3R)-3-Hydroxybutanoyl-[acyl-carrier protein] <=> But-2-enoyl-[acyl-carrier protein] + H2O (R04428, EC 2.3.1.85). Catalysed by fatty acid synthase, animal type: FASN1, 132914002.
4) But-2-enoyl-[acyl-carrier protein] <=> Butyryl-[acp]. Butyryl-[acp] + NADP+ <=> But-2-enoyl-[acyl-carrier protein] + NADPH + H+ (R04430, EC 2.3.1.85, 1.3.1.-). Catalysed by fatty acid synthase, animal type: FASN1, 132914002; mitochondrial enoyl-[acyl-carrier protein] reductase / trans-2-enoyl-CoA reductase: 132913457.
5) Butyryl-[acp] + Malonyl-[acyl-carrier protein] => 3-Oxohexanoyl-[acp]. Butyryl-[acp] + Malonyl-[acyl-carrier protein] <=> 3-Oxohexanoyl-[acp] + CO2 + Acyl-carrier protein (R04952, EC 2.3.1.179, 2.3.1.85). Catalysed by fatty acid synthase, animal type: FASN1, 132914002; 3-oxoacyl-[acyl-carrier-protein] synthase II: 132904917.
6) 3-Oxohexanoyl-[acp] <=> (3R)-3-Hydroxyhexanoyl-[acyl-carrier protein]. (3R)-3-Hydroxyhexanoyl-[acyl-carrier protein] + NADP+ <=> 3-Oxohexanoyl-[acp] + NADPH + H+ (R04953, EC 2.3.1.85). Catalysed by fatty acid synthase, animal type: FASN1, 132914002.
7) (3R)-3-Hydroxyhexanoyl-[acyl-carrier protein] <=> trans-Hex-2-enoyl-[acp]. (3R)-3-Hydroxyhexanoyl-[acyl-carrier protein] <=> trans-Hex-2-enoyl-[acp] + H2O (R04954, EC 2.3.1.85). Catalysed by fatty acid synthase, animal type: FASN1, 132914002.
8) trans-Hex-2-enoyl-[acp] <=> Hexanoyl-[acp]. Hexanoyl-[acp] + NADP+ <=> trans-Hex-2-enoyl-[acp] + NADPH + H+ (R04956, EC 2.3.1.85, 1.3.1.-). Catalysed by fatty acid synthase, animal type: FASN1, 132914002; mitochondrial enoyl-[acyl-carrier protein] reductase / trans-2-enoyl-CoA reductase: 132913457.
9) Hexanoyl-[acp] + Malonyl-[acyl-carrier protein] => 3-Oxooctanoyl-[acp]. Hexanoyl-[acp] + Malonyl-[acyl-carrier protein] <=> 3-Oxooctanoyl-[acp] + CO2 + Acyl-carrier protein (R04957, EC 2.3.1.179, 2.3.1.85). Catalysed by fatty acid synthase, animal type: FASN1, 132914002; 3-oxoacyl-[acyl-carrier-protein] synthase II: 132904917.
10) 3-Oxooctanoyl-[acp] <=> (3R)-3-Hydroxyoctanoyl-[acyl-carrier protein]. (3R)-3-Hydroxyoctanoyl-[acyl-carrier protein] + NADP+ <=> 3-Oxooctanoyl-[acp] + NADPH + H+ (R04536, EC 2.3.1.85). Catalysed by fatty acid synthase, animal type: FASN1, 132914002.
11) (3R)-3-Hydroxyoctanoyl-[acyl-carrier protein] <=> trans-Oct-2-enoyl-[acp]. (3R)-3-Hydroxyoctanoyl-[acyl-carrier protein] <=> trans-Oct-2-enoyl-[acp] + H2O (R04537, EC 2.3.1.85). Catalysed by fatty acid synthase, animal type: FASN1, 132914002.
12) trans-Oct-2-enoyl-[acp] <=> Octanoyl-[acp]. Octanoyl-[acp] + NADP+ <=> trans-Oct-2-enoyl-[acp] + NADPH + H+ (R04959, EC 2.3.1.85, 1.3.1.-). Catalysed by fatty acid synthase, animal type: FASN1, 132914002; mitochondrial enoyl-[acyl-carrier protein] reductase / trans-2-enoyl-CoA reductase: 132913457.
13) Octanoyl-[acp] + Malonyl-[acyl-carrier protein] => 3-Oxodecanoyl-[acp]. Octanoyl-[acp] + Malonyl-[acyl-carrier protein] <=> 3-Oxodecanoyl-[acp] + CO2 + Acyl-carrier protein (R04960, EC 2.3.1.179, 2.3.1.85). Catalysed by fatty acid synthase, animal type: FASN1, 132914002; 3-oxoacyl-[acyl-carrier-protein] synthase II: 132904917.
14) 3-Oxodecanoyl-[acp] <=> (3R)-3-Hydroxydecanoyl-[acyl-carrier protein]. (3R)-3-Hydroxydecanoyl-[acyl-carrier protein] + NADP+ <=> 3-Oxodecanoyl-[acp] + NADPH (R04534, EC 2.3.1.85). Catalysed by fatty acid synthase, animal type: FASN1, 132914002.
15) (3R)-3-Hydroxydecanoyl-[acyl-carrier protein] <=> trans-Dec-2-enoyl-[acp]. (3R)-3-Hydroxydecanoyl-[acyl-carrier protein] <=> trans-Dec-2-enoyl-[acp] + H2O (R04535, EC 2.3.1.85). Catalysed by fatty acid synthase, animal type: FASN1, 132914002.
16) trans-Dec-2-enoyl-[acp] <=> Decanoyl-[acp]. Decanoyl-[acp] + NADP+ <=> trans-Dec-2-enoyl-[acp] + NADPH + H+ (R04962, EC 2.3.1.85, 1.3.1.-). Catalysed by fatty acid synthase, animal type: FASN1, 132914002; mitochondrial enoyl-[acyl-carrier protein] reductase / trans-2-enoyl-CoA reductase: 132913457.
17) Decanoyl-[acp] + Malonyl-[acyl-carrier protein] => 3-Oxododecanoyl-[acp]. Decanoyl-[acp] + Malonyl-[acyl-carrier protein] <=> 3-Oxododecanoyl-[acp] + CO2 + Acyl-carrier protein (R04963, EC 2.3.1.179, 2.3.1.85). Catalysed by fatty acid synthase, animal type: FASN1, 132914002; 3-oxoacyl-[acyl-carrier-protein] synthase II: 132904917.
18) 3-Oxododecanoyl-[acp] <=> (3R)-3-Hydroxydodecanoyl-[acyl-carrier protein]. (3R)-3-Hydroxydodecanoyl-[acyl-carrier protein] + NADP+ <=> 3-Oxododecanoyl-[acp] + NADPH + H+ (R04964, EC 2.3.1.85). Catalysed by fatty acid synthase, animal type: FASN1, 132914002.
19) (3R)-3-Hydroxydodecanoyl-[acyl-carrier protein] <=> trans-Dodec-2-enoyl-[acp]. (3R)-3-Hydroxydodecanoyl-[acyl-carrier protein] <=> trans-Dodec-2-enoyl-[acp] + H2O (R04965, EC 2.3.1.85). Catalysed by fatty acid synthase, animal type: FASN1, 132914002.
20) trans-Dodec-2-enoyl-[acp] <=> Dodecanoyl-[acyl-carrier protein]. Dodecanoyl-[acyl-carrier protein] + NADP+ <=> trans-Dodec-2-enoyl-[acp] + NADPH + H+ (R04725, EC 2.3.1.85, 1.3.1.-). Catalysed by fatty acid synthase, animal type: FASN1, 132914002; mitochondrial enoyl-[acyl-carrier protein] reductase / trans-2-enoyl-CoA reductase: 132913457.
21) Dodecanoyl-[acyl-carrier protein] + Malonyl-[acyl-carrier protein] => 3-Oxotetradecanoyl-[acp]. Dodecanoyl-[acyl-carrier protein] + Malonyl-[acyl-carrier protein] <=> 3-Oxotetradecanoyl-[acp] + CO2 + Acyl-carrier protein (R04726, EC 2.3.1.179, 2.3.1.85). Catalysed by fatty acid synthase, animal type: FASN1, 132914002; 3-oxoacyl-[acyl-carrier-protein] synthase II: 132904917.
22) 3-Oxotetradecanoyl-[acp] <=> (3R)-3-Hydroxytetradecanoyl-[acyl-carrier protein]. (3R)-3-Hydroxytetradecanoyl-[acyl-carrier protein] + NADP+ <=> 3-Oxotetradecanoyl-[acp] + NADPH + H+ (R04566, EC 2.3.1.85). Catalysed by fatty acid synthase, animal type: FASN1, 132914002.
23) (3R)-3-Hydroxytetradecanoyl-[acyl-carrier protein] <=> trans-Tetradec-2-enoyl-[acp]. (3R)-3-Hydroxytetradecanoyl-[acyl-carrier protein] <=> trans-Tetradec-2-enoyl-[acp] + H2O (R04568, EC 2.3.1.85). Catalysed by fatty acid synthase, animal type: FASN1, 132914002.
24) trans-Tetradec-2-enoyl-[acp] <=> Tetradecanoyl-[acp]. Tetradecanoyl-[acp] + NADP+ <=> trans-Tetradec-2-enoyl-[acp] + NADPH + H+ (R04967, EC 2.3.1.85, 1.3.1.-). Catalysed by fatty acid synthase, animal type: FASN1, 132914002; mitochondrial enoyl-[acyl-carrier protein] reductase / trans-2-enoyl-CoA reductase: 132913457.
25) Tetradecanoyl-[acp] + Malonyl-[acyl-carrier protein] => 3-Oxohexadecanoyl-[acp]. Tetradecanoyl-[acp] + Malonyl-[acyl-carrier protein] <=> 3-Oxohexadecanoyl-[acp] + CO2 + Acyl-carrier protein (R04968, EC 2.3.1.179, 2.3.1.85). Catalysed by fatty acid synthase, animal type: FASN1, 132914002; 3-oxoacyl-[acyl-carrier-protein] synthase II: 132904917.
26) 3-Oxohexadecanoyl-[acp] <=> (3R)-3-Hydroxypalmitoyl-[acyl-carrier protein]. (3R)-3-Hydroxypalmitoyl-[acyl-carrier protein] + NADP+ <=> 3-Oxohexadecanoyl-[acp] + NADPH + H+ (R04543, EC 2.3.1.85). Catalysed by fatty acid synthase, animal type: FASN1, 132914002.
27) (3R)-3-Hydroxypalmitoyl-[acyl-carrier protein] <=> trans-Hexadec-2-enoyl-[acp]. (3R)-3-Hydroxypalmitoyl-[acyl-carrier protein] <=> trans-Hexadec-2-enoyl-[acp] + H2O (R04544, EC 2.3.1.85). Catalysed by fatty acid synthase, animal type: FASN1, 132914002.
28) trans-Hexadec-2-enoyl-[acp] <=> Hexadecanoyl-[acp]. Hexadecanoyl-[acp] + NADP+ <=> trans-Hexadec-2-enoyl-[acp] + NADPH + H+ (R04970, EC 2.3.1.85, 1.3.1.-). Catalysed by fatty acid synthase, animal type: FASN1, 132914002; mitochondrial enoyl-[acyl-carrier protein] reductase / trans-2-enoyl-CoA reductase: 132913457.

Fatty acid biosynthesis, initiation (module M00082, complete in this genome)
1) Acetyl-CoA <=> Malonyl-CoA. ATP + Acetyl-CoA + HCO3- <=> ADP + Orthophosphate + Malonyl-CoA (R00742, EC 6.4.1.2). Catalysed by acetyl-CoA carboxylase / biotin carboxylase 1: ACC (132913808).
2) Malonyl-CoA => Malonyl-[acyl-carrier protein]. Malonyl-CoA + Acyl-carrier protein <=> CoA + Malonyl-[acyl-carrier protein] (R01626, EC 2.3.1.39, 2.3.1.85). Catalysed by [acyl-carrier-protein] S-malonyltransferase: beg (132905671); fatty acid synthase, animal type: FASN1, 132914002.
3) From the substrate of step 1: Acetyl-CoA => Acetyl-[acyl-carrier protein]. Acetyl-CoA + Acyl-carrier protein <=> CoA + Acetyl-[acyl-carrier protein] (R01624, EC 2.3.1.85). Catalysed by fatty acid synthase, animal type: FASN1, 132914002.
4) Acetyl-[acyl-carrier protein] + Malonyl-[acyl-carrier protein] => Acetoacetyl-[acp]. Reaction R04355 (FASN1, 132914002, 132904917), as in step 1 of module M00083.

Further reactions
- Hexadecanoic acid => Palmitoyl-CoA. ATP + Hexadecanoic acid + CoA <=> AMP + Palmitoyl-CoA + Diphosphate (R01280, EC 6.2.1.3). Catalysed by long-chain-fatty-acid---CoA ligase: Acsl (132905774), 132911207; long-chain-fatty-acid---CoA ligase: bgm (132910942).
- Acyl-[acyl-carrier protein] + Malonyl-[acyl-carrier protein] => 3-Oxoacyl-[acyl-carrier protein]. Acyl-[acyl-carrier protein] + Malonyl-[acyl-carrier protein] <=> 3-Oxoacyl-[acyl-carrier protein] + CO2 + Acyl-carrier protein (R02768, EC 2.3.1.179). Catalysed by 3-oxoacyl-[acyl-carrier-protein] synthase II: 132904917.
- trans-2,3-Dehydroacyl-[acyl-carrier protein] <=> Acyl-[acyl-carrier protein]. Acyl-[acyl-carrier protein] + NADP+ <=> trans-2,3-Dehydroacyl-[acyl-carrier protein] + NADPH + H+ (R01404, EC 1.3.1.-). Catalysed by fatty acid synthase, animal type: FASN1, 132914002; mitochondrial enoyl-[acyl-carrier protein] reductase / trans-2-enoyl-CoA reductase: 132913457.
- Hexadecanoyl-[acp] + Malonyl-[acyl-carrier protein] => 3-Oxostearoyl-[acp]. Hexadecanoyl-[acp] + Malonyl-[acyl-carrier protein] <=> 3-Oxostearoyl-[acp] + Acyl-carrier protein + CO2 (R07762, EC 2.3.1.179). Catalysed by 3-oxoacyl-[acyl-carrier-protein] synthase II: 132904917.
- Tetradecanoyl-[acp] => Tetradecanoic acid. Tetradecanoyl-[acp] + H2O <=> Acyl-carrier protein + Tetradecanoic acid (R08159, EC 3.1.2.14). Catalysed by fatty acid synthase, animal type: FASN1, 132914002.
- Hexadecanoyl-[acp] => Hexadecanoic acid. Hexadecanoyl-[acp] + H2O <=> Acyl-carrier protein + Hexadecanoic acid (R01706, EC 2.3.1.85). Catalysed by fatty acid synthase, animal type: FASN1, 132914002.
- Malonyl-CoA + Acetyl-CoA => Long-chain fatty acid. Acetyl-CoA + n Malonyl-CoA + 2n NADPH + 2n H+ <=> Long-chain fatty acid + n CO2 + 2n NADP+ + (n+1) CoA + n H2O (R05188, EC 2.3.1.85). Catalysed by fatty acid synthase, animal type: FASN1, 132914002.
- Long-chain fatty acid => Long-chain acyl-CoA. ATP + Long-chain fatty acid + CoA <=> AMP + Diphosphate + Long-chain acyl-CoA (R00390, EC 6.2.1.3). Catalysed by long-chain-fatty-acid---CoA ligase: Acsl, 132911207; long-chain-fatty-acid---CoA ligase: bgm.

Other genes on the map
- 132905264: estradiol 17-beta-dehydrogenase 8 [K13370; EC 1.1.1.62, 1.1.1.239]

Modules complete in this genome
- beta-Oxidation, acyl-CoA synthesis (M00086)
- Fatty acid biosynthesis, initiation (M00082)
- Fatty acid biosynthesis, elongation (M00083)
